# External stimuli response > pathogen > effector-triggered immunity (ETI) network > RIN4-RPM1 immune signalling > RPM1-interacting factor (RIN4)

Organism: Helianthus annuus
Source: MapMan bin assignment (PLAZA 5.0)

Genes assigned to this bin (4):
- HanXRQChr16g0498991
- HanXRQChr07g0189521
- HanXRQChr10g0279471
- HanXRQChr02g0059051

Identifier: 26.9.2.2.2
Parent bin: External stimuli response > pathogen > effector-triggered immunity (ETI) network > RIN4-RPM1 immune signalling
